UMP biosynthesis via salvage pathway in Chlorella sorokiniana

Class: Pyrimidine metabolism. Proteins placed by automatic annotation (unreviewed entries).

Sub-pathway: UMP from uridine
Step 1 of 1: uridine/cytidine kinase (EC 2.7.1.48). Genes: C2E21_2898 (A0A2P6TWU3)
  uridine + ATP = UMP + ADP + H(+) [RHEA:16825]
  cytidine + ATP = CMP + ADP + H(+) [RHEA:24674]

Not placed at a step:
Other members. Genes: C2E21_2897 (A0A2P6TVK7)
